# Protein homeostasis > autophagy > phagophore expansion > ATG8-phosphatidylethanolamine conjugation system > ATG8-conjugation E2 protein (ATG3)

Organism: Triticum turgidum
Source: MapMan bin assignment (PLAZA 5.0)

Genes assigned to this bin (2):
- TRITD1Bv1G134630
- TRITD1Av1G141380

Identifier: 19.3.3.4.3
Parent bin: Protein homeostasis > autophagy > phagophore expansion > ATG8-phosphatidylethanolamine conjugation system
